Organism: Botrytis paeoniae. Proteins placed by automatic annotation (unreviewed entries).

Member: galactokinase (EC 2.7.1.6). Genes: BPAE_0102g00070 (A0A4Z1FJ04)
  alpha-D-galactose + ATP = alpha-D-galactose 1-phosphate + ADP + H(+) [RHEA:13553]
Member: UDP-glucose--hexose-1-phosphate uridylyltransferase (EC 2.7.7.12). Genes: BPAE_0081g00300 (A0A4Z1FUK0)
  alpha-D-galactose 1-phosphate + UDP-alpha-D-glucose = alpha-D-glucose 1-phosphate + UDP-alpha-D-galactose [RHEA:13989]
Member: UDP-glucose 4-epimerase (EC 5.1.3.2). Genes: BPAE_0130g00280 (A0A4Z1FJ29)
  UDP-alpha-D-glucose = UDP-alpha-D-galactose [RHEA:22168]
Other members. Genes: BPAE_0013g00580 (A0A4Z1FY07)

Pathway: galactose metabolism (carbohydrate metabolism) in Botrytis paeoniae.
